Organism: Cenchrus purpureus
Source: MapMan bin assignment (PLAZA 5.0)

Genes assigned to this bin (470):
GWHGAORA019141 GWHGAORA021866 GWHGAORA061661 GWHGAORA032646 GWHGAORA054852 GWHGAORA007865 GWHGAORA037206 GWHGAORA057760 GWHGAORA007870 GWHGAORA024917 GWHGAORA056172 GWHGAORA052591 GWHGAORA034832 GWHGAORA012920 GWHGAORA046260 GWHGAORA011794 GWHGAORA044009 GWHGAORA035212 GWHGAORA012287 GWHGAORA032961 GWHGAORA030554 GWHGAORA006673 GWHGAORA027716 GWHGAORA010496 GWHGAORA056487
GWHGAORA002133 GWHGAORA016982 GWHGAORA060194 GWHGAORA045035 GWHGAORA039120 GWHGAORA038702 GWHGAORA060551 GWHGAORA007604 GWHGAORA021580 GWHGAORA051467 GWHGAORA061080 GWHGAORA024953 GWHGAORA025662 GWHGAORA026506 GWHGAORA008129 GWHGAORA016340 GWHGAORA013253 GWHGAORA054326 GWHGAORA063464 GWHGAORA061747 GWHGAORA011452 GWHGAORA034184 GWHGAORA025118 GWHGAORA026826 GWHGAORA014548
GWHGAORA036698 GWHGAORA062613 GWHGAORA050561 GWHGAORA021892 GWHGAORA014038 GWHGAORA012462 GWHGAORA007668 GWHGAORA004146 GWHGAORA023704 GWHGAORA011437 GWHGAORA048278 GWHGAORA057368 GWHGAORA058071 GWHGAORA053497 GWHGAORA030169 GWHGAORA022480 GWHGAORA025241 GWHGAORA024310 GWHGAORA034324 GWHGAORA006655 GWHGAORA012146 GWHGAORA013862 GWHGAORA062843 GWHGAORA036888 GWHGAORA003205
GWHGAORA055518 GWHGAORA055301 GWHGAORA023521 GWHGAORA039295 GWHGAORA053266 GWHGAORA025606 GWHGAORA034843 GWHGAORA046876 GWHGAORA028552 GWHGAORA001138 GWHGAORA048617 GWHGAORA040793 GWHGAORA020198 GWHGAORA056149 GWHGAORA025109 GWHGAORA062614 GWHGAORA004391 GWHGAORA002596 GWHGAORA011453 GWHGAORA047085 GWHGAORA011516 GWHGAORA054686 GWHGAORA057756 GWHGAORA037203 GWHGAORA036445
GWHGAORA043729 GWHGAORA062927 GWHGAORA012297 GWHGAORA060418 GWHGAORA028553 GWHGAORA048083 GWHGAORA054685 GWHGAORA045071 GWHGAORA033275 GWHGAORA007172 GWHGAORA012289 GWHGAORA006694 GWHGAORA012296 GWHGAORA054842 GWHGAORA039454 GWHGAORA052832 GWHGAORA056215 GWHGAORA048163 GWHGAORA062615 GWHGAORA044549 GWHGAORA059376 GWHGAORA004928 GWHGAORA062126 GWHGAORA064559 GWHGAORA004392
GWHGAORA010097 GWHGAORA004899 GWHGAORA001564 GWHGAORA001561 GWHGAORA034481 GWHGAORA040791 GWHGAORA063333 GWHGAORA016738 GWHGAORA021863 GWHGAORA039843 GWHGAORA061402 GWHGAORA025576 GWHGAORA036295 GWHGAORA049410 GWHGAORA010095 GWHGAORA037126 GWHGAORA047047 GWHGAORA053087 GWHGAORA056991 GWHGAORA014474 GWHGAORA039455 GWHGAORA041393 GWHGAORA041667 GWHGAORA010542 GWHGAORA042093
GWHGAORA034949 GWHGAORA039811 GWHGAORA039125 GWHGAORA003475 GWHGAORA048029 GWHGAORA019140 GWHGAORA050854 GWHGAORA032617 GWHGAORA006222 GWHGAORA034397 GWHGAORA001781 GWHGAORA014387 GWHGAORA033239 GWHGAORA048218 GWHGAORA033452 GWHGAORA044559 GWHGAORA029511 GWHGAORA042540 GWHGAORA023014 GWHGAORA019865 GWHGAORA059726 GWHGAORA048013 GWHGAORA060733 GWHGAORA033273 GWHGAORA038999
GWHGAORA006417 GWHGAORA026094 GWHGAORA047932 GWHGAORA042529 GWHGAORA014470 GWHGAORA026395 GWHGAORA049074 GWHGAORA064801 GWHGAORA026034 GWHGAORA024871 GWHGAORA026383 GWHGAORA012058 GWHGAORA003453 GWHGAORA054279 GWHGAORA051741 GWHGAORA015906 GWHGAORA065068 GWHGAORA040636 GWHGAORA047848 GWHGAORA018871 GWHGAORA017103 GWHGAORA032346 GWHGAORA023940 GWHGAORA062611 GWHGAORA061432
GWHGAORA033976 GWHGAORA056218 GWHGAORA047960 GWHGAORA037207 GWHGAORA038680 GWHGAORA033635 GWHGAORA010818 GWHGAORA017024 GWHGAORA052509 GWHGAORA014737 GWHGAORA058122 GWHGAORA050715 GWHGAORA001888 GWHGAORA056811 GWHGAORA017834 GWHGAORA027764 GWHGAORA005933 GWHGAORA005005 GWHGAORA064935 GWHGAORA027007 GWHGAORA019479 GWHGAORA016379 GWHGAORA037014 GWHGAORA041731 GWHGAORA047639
GWHGAORA054624 GWHGAORA020036 GWHGAORA049040 GWHGAORA011147 GWHGAORA055259 GWHGAORA054982 GWHGAORA055750 GWHGAORA020100 GWHGAORA055546 GWHGAORA026817 GWHGAORA030343 GWHGAORA014369 GWHGAORA001850 GWHGAORA050425 GWHGAORA003723 GWHGAORA024994 GWHGAORA036758 GWHGAORA007830 GWHGAORA023725 GWHGAORA054214 GWHGAORA050997 GWHGAORA001754 GWHGAORA006705 GWHGAORA033458 GWHGAORA030114
GWHGAORA060358 GWHGAORA042049 GWHGAORA064518 GWHGAORA016173 GWHGAORA051464 GWHGAORA036712 GWHGAORA021870 GWHGAORA035890 GWHGAORA023296 GWHGAORA060442 GWHGAORA033298 GWHGAORA009519 GWHGAORA031363 GWHGAORA064438 GWHGAORA024993 GWHGAORA056165 GWHGAORA021868 GWHGAORA035484 GWHGAORA040574 GWHGAORA050989 GWHGAORA048196 GWHGAORA006241 GWHGAORA027760 GWHGAORA049653 GWHGAORA035765
GWHGAORA064902 GWHGAORA041529 GWHGAORA053262 GWHGAORA024068 GWHGAORA028456 GWHGAORA034358 GWHGAORA031092 GWHGAORA037048 GWHGAORA059094 GWHGAORA060441 GWHGAORA038452 GWHGAORA019705 GWHGAORA051687 GWHGAORA019737 GWHGAORA045340 GWHGAORA001756 GWHGAORA062333 GWHGAORA010520 GWHGAORA007811 GWHGAORA051747 GWHGAORA051090 GWHGAORA019142 GWHGAORA025653 GWHGAORA020080 GWHGAORA024775
GWHGAORA008497 GWHGAORA062662 GWHGAORA012298 GWHGAORA021865 GWHGAORA032912 GWHGAORA017255 GWHGAORA052507 GWHGAORA021257 GWHGAORA035998 GWHGAORA015037 GWHGAORA034135 GWHGAORA036661 GWHGAORA061214 GWHGAORA007802 GWHGAORA049113 GWHGAORA021649 GWHGAORA049568 GWHGAORA053338 GWHGAORA031418 GWHGAORA023520 GWHGAORA034133 GWHGAORA026940 GWHGAORA017927 GWHGAORA032870 GWHGAORA009952
GWHGAORA030471 GWHGAORA053485 GWHGAORA002111 GWHGAORA033453 GWHGAORA040757 GWHGAORA007920 GWHGAORA015572 GWHGAORA050506 GWHGAORA019580 GWHGAORA004340 GWHGAORA049098 GWHGAORA051095 GWHGAORA021074 GWHGAORA004035 GWHGAORA058030 GWHGAORA037208 GWHGAORA027016 GWHGAORA021396 GWHGAORA046649 GWHGAORA064450 GWHGAORA051116 GWHGAORA003741 GWHGAORA030562 GWHGAORA001194 GWHGAORA035493
GWHGAORA051466 GWHGAORA043402 GWHGAORA034894 GWHGAORA061106 GWHGAORA004179 GWHGAORA001755 GWHGAORA007531 GWHGAORA064291 GWHGAORA023405 GWHGAORA025363 GWHGAORA055155 GWHGAORA050821 GWHGAORA058909 GWHGAORA009242 GWHGAORA022874 GWHGAORA024339 GWHGAORA031916 GWHGAORA045940 GWHGAORA063133 GWHGAORA000273 GWHGAORA052686 GWHGAORA060582 GWHGAORA016155 GWHGAORA048455 GWHGAORA018857
GWHGAORA029750 GWHGAORA059375 GWHGAORA016090 GWHGAORA047899 GWHGAORA017858 GWHGAORA007202 GWHGAORA013230 GWHGAORA060417 GWHGAORA012299 GWHGAORA014968 GWHGAORA060307 GWHGAORA040591 GWHGAORA014919 GWHGAORA051465 GWHGAORA042138 GWHGAORA056170 GWHGAORA026651 GWHGAORA028292 GWHGAORA006746 GWHGAORA003180 GWHGAORA008168 GWHGAORA059157 GWHGAORA011755 GWHGAORA060813 GWHGAORA037202
GWHGAORA033459 GWHGAORA041392 GWHGAORA064885 GWHGAORA064185 GWHGAORA011942 GWHGAORA017225 GWHGAORA021227 GWHGAORA060390 GWHGAORA023519 GWHGAORA021109 GWHGAORA051469 GWHGAORA021890 GWHGAORA048077 GWHGAORA055367 GWHGAORA051470 GWHGAORA023295 GWHGAORA034182 GWHGAORA026397 GWHGAORA037204 GWHGAORA022881 GWHGAORA065353 GWHGAORA047954 GWHGAORA002140 GWHGAORA025190 GWHGAORA020216
GWHGAORA019498 GWHGAORA009570 GWHGAORA009935 GWHGAORA040961 GWHGAORA026146 GWHGAORA021825 GWHGAORA057206 GWHGAORA009353 GWHGAORA012153 GWHGAORA032323 GWHGAORA063276 GWHGAORA043423 GWHGAORA041708 GWHGAORA022499 GWHGAORA047004 GWHGAORA011451 GWHGAORA044992 GWHGAORA012286 GWHGAORA026385 GWHGAORA028800 GWHGAORA059485 GWHGAORA058012 GWHGAORA054636 GWHGAORA039243 GWHGAORA034717
GWHGAORA062681 GWHGAORA023941 GWHGAORA050701 GWHGAORA011701 GWHGAORA004888 GWHGAORA043324 GWHGAORA029257 GWHGAORA014079 GWHGAORA027132 GWHGAORA036766 GWHGAORA027320 GWHGAORA055168 GWHGAORA026285 GWHGAORA041246 GWHGAORA040755 GWHGAORA022438 GWHGAORA064292 GWHGAORA039866 GWHGAORA032869 GWHGAORA014446

MapMan bin: RNA biosynthesis > transcriptional regulation > transcription factor (bHLH)
Identifier: 15.5.30
Parent bin: RNA biosynthesis > transcriptional regulation
